Coenzyme A biosynthesis in Flavobacterium luteum

Class: Cofactor biosynthesis. Proteins placed by automatic annotation (unreviewed entries).

Sub-pathway: CoA from (R)-pantothenate
Step 1 of 5: pantothenate kinase (EC 2.7.1.33). Genes: coaX (F6464_05290, A0A7J5AIA5)
  (R)-pantothenate + ATP = (R)-4'-phosphopantothenate + ADP + H(+) [RHEA:16373]
Step 3 of 5: phosphopantothenoylcysteine decarboxylase (EC 4.1.1.36); phosphopantothenate--cysteine ligase (CTP) (EC 6.3.2.5). Genes: coaBC (F6464_12720, A0A7J5AA95)
  N-[(R)-4-phosphopantothenoyl]-L-cysteine + H(+) = (R)-4'-phosphopantetheine + CO2 [RHEA:16793]
  (R)-4'-phosphopantothenate + L-cysteine + CTP = N-[(R)-4-phosphopantothenoyl]-L-cysteine + CMP + diphosphate + H(+) [RHEA:19397]
Step 4 of 5: pantetheine-phosphate adenylyltransferase (EC 2.7.7.3). Genes: coaD (F6464_00245, A0A7J5AJ73)
  (R)-4'-phosphopantetheine + ATP + H(+) = 3'-dephospho-CoA + diphosphate [RHEA:19801]
Step 5 of 5: dephospho-CoA kinase (EC 2.7.1.24). Genes: coaE (F6464_12690, A0A7J5AA37)
  3'-dephospho-CoA + ATP = ADP + CoA + H(+) [RHEA:18245]
